Glycerol degradation via glycerol kinase pathway in Mesorhizobium hungaricum

Class: Polyol metabolism. Proteins placed by automatic annotation (unreviewed entries).

Sub-pathway: sn-glycerol 3-phosphate from glycerol
Step 1 of 1: glycerol kinase (EC 2.7.1.30). Genes: glpK (QV13_17455, A0A1C2DHN5)
  glycerol + ATP = sn-glycerol 3-phosphate + ADP + H(+) [RHEA:21644]
